Carbamoyl phosphate degradation in Thermoanaerobacter thermohydrosulfuricus WC1

Class: Metabolic intermediate metabolism. Proteins placed by automatic annotation (unreviewed entries).

Sub-pathway: CO(2) and NH(3) from carbamoyl phosphate
Step 1 of 1: carbamate kinase (EC 2.7.2.2). Genes: TthWC1_1430 (M8CPI1)
  hydrogencarbonate + NH4(+) + ATP = carbamoyl phosphate + ADP + H2O + H(+) [RHEA:10152]
